Glycine, serine, alanine, and threonine metabolism in Bifidobacterium scardovii JCM 12489
Subsystem of AGORA2 Bifidobacterium scardovii JCM 12489, a genome-scale metabolic model of Bifidobacterium scardovii JCM 12489, version 2.01. It holds 17 reactions and 19 genes.

- L-aspartate + ATP -> 4-Phospho-L-aspartate + ADP in the cytosol. aspartate kinase, irreversible, no gene assigned.
- L-Aspartate 4-semialdehyde + NADP+ + phosphate <-> 4-Phospho-L-aspartate + H+ + NADPH in the cytosol. aspartate-semialdehyde dehydrogenase (EC 1.2.1.11), encoded by g.239975.CDS.501 or g.239975.CDS.501.
- Choline sulfate + H2O -> Choline + H+ + sulfate in the cytosol. Choline sulfate sulfohydrolase (EC 3.1.6.6), encoded by g.239975.CDS.1611.
- Choline + NAD+ -> betaine aldehyde + H+ + NADH in the cytosol. choline dehydrogenase (EC 1.1.1.-, 1.1.1.1), encoded by g.239975.CDS.698 or g.239975.CDS.1457.
- S-Aminomethyldihydrolipoylprotein + 5,6,7,8-Tetrahydrofolate -> Dihydrolipolprotein + 5,10-Methylenetetrahydrofolate + Ammonium in the cytosol. glycine cleavage complex (EC 2.1.2.10), encoded by unknown gene and g.239975.CDS.1885.
- Dihydrolipolprotein + NAD+ -> H+ + Lipoylprotein + NADH in the cytosol. glycine-cleavage complex (EC 1.8.1.4), encoded by (g.239975.CDS.1885 and unknown genes and g.239975.CDS.1885 and unknown gene).
- L-serine + 5,6,7,8-Tetrahydrofolate <-> Glycine + H2O + 5,10-Methylenetetrahydrofolate in the cytosol. Glycine Hydroxymethyltransferase, Reversible (EC 2.1.2.1), no gene assigned.
- L-homoserine + NAD+ <-> L-Aspartate 4-semialdehyde + H+ + NADH in the cytosol. homoserine dehydrogenase (NADH) (EC 1.1.1.3), encoded by g.239975.CDS.1313 or g.239975.CDS.1313.
- L-homoserine + NADP+ <-> L-Aspartate 4-semialdehyde + H+ + NADPH in the cytosol. homoserine dehydrogenase (NADPH) (EC 1.1.1.3), encoded by g.239975.CDS.1313 or g.239975.CDS.1313.
- ATP + L-homoserine -> ADP + H+ + O-phosphonato-L-homoserine(2-) in the cytosol. homoserine kinase (EC 2.7.1.39), encoded by g.239975.CDS.1494.
- H2O + O-phosphonato-L-homoserine(2-) -> phosphate + L-threonine in the cytosol. Threonine Synthase (EC 4.2.3.1), encoded by g.239975.CDS.482.
- L-threonine -> Acetaldehyde + Glycine in the cytosol. Threonine aldolase, encoded by g.239975.CDS.1263.
- L-threonine -> 2-Oxobutanoate + Ammonium in the cytosol. L-Threonine Deaminase (EC 4.3.1.19), encoded by g.239975.CDS.2129.
- 3-Phospho-D-glycerate + NAD+ <-> 3-phosphonatooxypyruvate(3-) + H+ + NADH in the cytosol. 3-Phospho-D-glycerateNAD+ 2-oxidoreductase (EC 1.1.1.95), encoded by g.239975.CDS.1237 or g.239975.CDS.193 or g.239975.CDS.1415 or g.239975.CDS.2012 or g.239975.CDS.416 or g.239975.CDS.169.
- 3-phosphonatooxypyruvate(3-) + L-glutamate -> 2-Oxoglutarate + O-Phospho-L-serine in the cytosol. Phosphoserine Transaminase (EC 2.6.1.52), encoded by g.239975.CDS.195.
- H2O + O-Phospho-L-serine -> phosphate + L-serine in the cytosol. Phosphoserine Phosphatase (L-Serine) (EC 3.1.3.3), encoded by g.239975.CDS.471.
- Hydrogen sulfide + L-serine -> L-cysteine + H2O in the cytosol. L-Serine hydro-lyase (adding homocysteine), encoded by g.239975.CDS.2161.